# Nitrotoluene degradation - Stenotrophomonas forensis
KEGG pathway sfoe00633
Organism: Stenotrophomonas forensis (Prokaryotes > Bacteria > other Gammaproteobacteria > Stenotrophomonas)
Projected from a reference pathway through KEGG orthologs, so not all of it need apply to this organism.
Only part of this genome's gene assignments is listed here.
Class: Metabolism > Xenobiotics biodegradation and metabolism

Reactions:
* Trinitrotoluene => 4-Hydroxylamino-2,6-dinitrotoluene. Trinitrotoluene + 2 NADPH + 2 H+ <=> 4-Hydroxylamino-2,6-dinitrotoluene + 2 NADP+ + H2O (R08014, EC 1.-.-.-). Catalysed by N-ethylmaleimide reductase: K5L94_06245, K5L94_13995.
* Trinitrotoluene => 4-Hydroxylamino-2,6-dinitrotoluene. Trinitrotoluene + 2 NADH + 2 H+ <=> 4-Hydroxylamino-2,6-dinitrotoluene + 2 NAD+ + H2O (R08017, EC 1.-.-.-). Catalysed by N-ethylmaleimide reductase: K5L94_06245, K5L94_13995.
* Trinitrotoluene => 2-Hydroxylamino-4,6-dinitrotoluene. Trinitrotoluene + 2 NADH + 2 H+ <=> 2-Hydroxylamino-4,6-dinitrotoluene + 2 NAD+ + H2O (R08042, EC 1.-.-.-). Catalysed by N-ethylmaleimide reductase: K5L94_06245, K5L94_13995.
